One subsystem of EMBL GEMs Syntrophomonas zehnderi OL 4, a genome-scale metabolic model of Syntrophomonas zehnderi OL 4: 3 reactions and 4 genes.
The model file names no subsystems; reactions are grouped by the subsystem or pathway that their identifiers have in BiGG, VMH, KEGG or MetaCyc, so a group may be only a fragment of its pathway.

1. Calcium transport via ABC system, EC 3.6.3.8
   ATP [cytosol] + H2O [cytosol] + Calcium [extracellular space] => ADP [cytosol] + Calcium [cytosol] + H+ [cytosol] + Phosphate [cytosol]
   Genes: WP_046496328.1

2. Thioredoxin reductase (NADPH), EC 1.8.1.9
   H+ + NADPH + Oxidized thioredoxin => NADP+ + Reduced thioredoxin  (cytosol)
   Genes: WP_046494775.1 or WP_046498660.1 or WP_046498942.1

3. Thiosulfate Dehydrogenase Demethylmenaquinol 8  periplasm
   2-Demethylmenaquinol 8 [cytosol] + 2 H+ [periplasm] + Thiosulfate [periplasm] => 2-Demethylmenaquinone 8 [cytosol] + 2 H+ [cytosol] + Hydrogen sulfide [periplasm] + Sulfite [periplasm]

Subsystem: Oxidative Phosphorylation